Organism: Glycine max
Source: MapMan bin assignment (PLAZA 5.0)

Genes assigned to this bin (2):
- LOC100500562 (uncharacterized LOC100500562)
- LOC100792831 (multifunctional methyltransferase subunit TRM112 homolog A)

MapMan bin: RNA processing > RNA modification > tRNA methylation > TRM11-TRM112 tRNA guanosine-methyltransferase complex > component TRM112
Identifier: 16.5.7.5.2
Parent bin: RNA processing > RNA modification > tRNA methylation > TRM11-TRM112 tRNA guanosine-methyltransferase complex
